EMBL GEMs Nonomuraea coxensis DSM 45129: Nucleotide Salvage Pathway
Organism: Nonomuraea coxensis DSM 45129
103 reactions and 71 genes.
The model file names no subsystems; reactions are grouped by the subsystem or pathway that their identifiers have in BiGG, VMH, KEGG or MetaCyc, so a group may be only a fragment of its pathway.

- 2',3'-Cyclic UMP + H2O => 3'-UMP + H+ in the periplasm. 2',3'-cyclic-nucleotide phosphodiesterase (UMP) (periplasm) (EC 3.1.4.16), encoded by WP_020543609.1.
- 3'-UMP + H2O => Phosphate + Uridine in the periplasm. 3'-nucleotidase (UMP) (periplasm) (EC 3.1.3.6), encoded by WP_020543609.1.
- 2',3'-Cyclic CMP + H2O => 3'-cmp + H+ in the periplasm. 2',3'-cyclic-nucleotide phosphodiesterase (CMP) (periplasm) (EC 3.1.4.16), encoded by WP_020543609.1.
- 3'-cmp + H2O => Cytidine + Phosphate in the periplasm. 3'-nucleotidase (CMP) (periplasm) (EC 3.1.3.6), encoded by WP_020543609.1.
- 2',3'-Cyclic AMP + H2O => 3'-AMP + H+ in the periplasm. 2',3'-cyclic-nucleotide phosphodiesterase (AMP) (periplasm) (EC 3.1.4.16), encoded by WP_020543609.1.
- 3'-AMP + H2O => Adenosine + Phosphate in the periplasm. 3'-nucleotidase (AMP) (periplasm) (EC 3.1.3.6), encoded by WP_020543609.1.
- 2',3'-Cyclic GMP + H2O => 3'-GMP + H+ in the periplasm. 2',3'-cyclic-nucleotide phosphodiesterase (GMP) (periplasm) (EC 3.1.4.16), encoded by WP_020543609.1.
- 3'-GMP + H2O => Guanosine + Phosphate in the periplasm. 3'-nucleotidase (GMP) (periplasm) (EC 3.1.3.6), encoded by WP_020543609.1.
- Adenosine + H+ + H2O => Inosine + Ammonium in the cytosol. Adenosine deaminase (EC 3.5.4.4), encoded by WP_020544779.1 or WP_020545750.1 or WP_026214427.1.
- H2O + Inosine => Hypoxanthine + D-Ribose in the cytosol. Inosine hydrolase (EC 3.2.2.8), encoded by WP_020543908.1.
- H2O + Hypoxanthine + NAD+ => H+ + NADH + Xanthine in the cytosol. Hypoxanthine dehydrogenase (EC 1.17.1.4), encoded by WP_020545479.1 or WP_020546271.1.
- Phosphate + Xanthosine <=> Alpha-D-Ribose 1-phosphate + Xanthine in the cytosol. Purine-nucleoside phosphorylase (Xanthosine) (EC 2.4.2.1), encoded by WP_020543709.1.
- Adenosine + Phosphate <=> Adenine + Alpha-D-Ribose 1-phosphate in the cytosol. Purine-nucleoside phosphorylase (Adenosine) (EC 2.4.2.1), encoded by WP_020543709.1.
- Adenine + H+ + H2O => Hypoxanthine + Ammonium in the cytosol. Adenine deaminase (EC 3.5.4.2), encoded by WP_020541199.1.
- Hypoxanthine + 5-Phospho-alpha-D-ribose 1-diphosphate => IMP + Diphosphate in the cytosol. Hypoxanthine phosphoribosyltransferase (Hypoxanthine) (EC 2.4.2.8), encoded by WP_084685255.1.
- Inosine + Phosphate <=> Hypoxanthine + Alpha-D-Ribose 1-phosphate in the cytosol. Purine-nucleoside phosphorylase (Inosine) (EC 2.4.2.15), encoded by WP_020543709.1.
- Deoxyinosine + Phosphate <=> 2-Deoxy-D-ribose 1-phosphate + Hypoxanthine in the cytosol. Purine-nucleoside phosphorylase (Deoxyinosine) (EC 2.4.2.4), encoded by WP_020543709.1.
- Deoxyadenosine + Phosphate <=> 2-Deoxy-D-ribose 1-phosphate + Adenine in the cytosol. Purine-nucleoside phosphorylase (Deoxyadenosine) (EC 2.4.2.1), encoded by WP_020543709.1.
- Deoxyguanosine + Phosphate <=> 2-Deoxy-D-ribose 1-phosphate + Guanine in the cytosol. Purine-nucleoside phosphorylase (Deoxyguanosine) (EC 2.4.2.4), encoded by WP_020543709.1.
- Phosphate + Thymidine <=> 2-Deoxy-D-ribose 1-phosphate + Thymine in the cytosol. Thymidine phosphorylase (EC 2.4.2.4), encoded by WP_020543699.1.
- Guanine + H+ + H2O => Ammonium + Xanthine in the cytosol. Guanine deaminase (EC 3.5.4.3), encoded by WP_020544492.1 or WP_026215286.1.
- H2O + NAD+ + Xanthine => H+ + NADH + Urate in the cytosol. Xanthine dehydrogenase (EC 1.17.1.4), encoded by WP_020545479.1 or WP_020546271.1.
- Guanine + 5-Phospho-alpha-D-ribose 1-diphosphate => GMP + Diphosphate in the cytosol. Guanine phosphoribosyltransferase (EC 2.4.2.8), encoded by WP_026215154.1 or WP_084685255.1.
- ATP + GMP <=> ADP + GDP in the cytosol. Guanylate kinase (GMP:ATP) (EC 2.7.4.8), encoded by WP_051112486.1.
- Guanosine + Phosphate <=> Guanine + Alpha-D-Ribose 1-phosphate in the cytosol. Purine-nucleoside phosphorylase (Guanosine) (EC 2.4.2.15), encoded by WP_020543709.1.
- Adenine + 5-Phospho-alpha-D-ribose 1-diphosphate => AMP + Diphosphate in the cytosol. Adenine phosphoribosyltransferase (EC 2.4.2.8), encoded by WP_026215154.1.
- AMP + ATP <=> 2 ADP in the cytosol. Adenylate kinase (EC 2.7.4.3), encoded by WP_020542290.1 or WP_020545320.1.
- AMP + GTP <=> ADP + GDP in the cytosol. Adentylate kinase (GTP) (EC 2.7.4.4), encoded by WP_020542290.1.
- ATP => CAMP + Diphosphate in the cytosol. Adenylate cyclase (EC 4.6.1.1), encoded by WP_020539997.1 or WP_020540716.1 or WP_020543998.1 or WP_020547179.1 or WP_084685726.1.
- CAMP + H2O => AMP + H+ in the cytosol. 3',5'-cyclic-nucleotide phosphodiesterase (EC 3.1.4.53), encoded by WP_020546335.1.
- Adenosine + ATP => ADP + AMP + H+ in the cytosol. Adenosine kinase (EC 2.7.1.74), encoded by WP_020541091.1 or WP_020541590.1 or WP_020542290.1.
- 2 ATP + H+ => P1,P4-Bis(5'-adenosyl) tetraphosphate + Diphosphate in the cytosol. Ap4A synthetase (EC 2.7.7), encoded by WP_020540826.1.
- P1,P4-Bis(5'-adenosyl) tetraphosphate + H2O => 2 ADP + 2 H+ in the cytosol. Ap4A hydrolase (EC 3.6.1.41), encoded by WP_020540566.1 or WP_020543520.1.
- ATP + H+ + H2O => ITP + Ammonium in the cytosol. ATP amine hydrolysis (spontaneous) (EC 3.5.4.18), spontaneous (no gene).
- AMP + ITP <=> ADP + IDP in the cytosol. Adentylate kinase (ITP), encoded by WP_020542290.1.
- H2O + ITP => H+ + IDP + Phosphate in the cytosol. Nucleoside-triphosphatase (ITP) (EC 3.6.1.5), encoded by WP_026214534.1.
- H2O + ITP => H+ + IMP + Diphosphate in the cytosol. Nucleoside triphosphate pyrophosphorylase (itp) (EC 3.6.1.8), encoded by WP_020545194.1 or WP_020546624.1.
- Cytosine + H+ + H2O => Ammonium + Uracil in the cytosol. Cytosine deaminase (EC 3.5.4.1), encoded by WP_020541257.1 or WP_026214308.1.
- 5,6-dihydrouracil + NAD+ <=> H+ + NADH + Uracil in the cytosol. Dihydrouracil dehydrogenase (NAD) (EC 1.3.1.1), no gene assigned.
- 5-Phospho-alpha-D-ribose 1-diphosphate + Uracil => Diphosphate + UMP in the cytosol. Uracil phosphoribosyltransferase (EC 2.4.2.9), encoded by WP_020541690.1 or WP_020543024.1.
- H2O + UMP => Phosphate + Uridine in the cytosol. 5'-nucleotidase (UMP) (EC 3.1.3.5), encoded by WP_020541414.1.
- ATP + Uridine => ADP + H+ + UMP in the cytosol. Uridine kinase  ATPUridine (EC 2.7.1.48), encoded by WP_020541299.1.
- ATP + UMP <=> ADP + UDP in the cytosol. UMP kinase (EC 2.7.4.4), encoded by WP_026214803.1 or WP_051112813.1.
- GTP + Uridine => GDP + H+ + UMP in the cytosol. Uridine kinase (GTP:Uridine) (EC 2.7.1.48), encoded by WP_020541299.1.
- Cytidine + H+ + H2O => Ammonium + Uridine in the cytosol. Cytidine deaminase (EC 3.5.4.5), encoded by WP_020543698.1.
- Cytidine + GTP => CMP + GDP + H+ in the cytosol. Cytidine kinase (GTP) (EC 2.7.1.48), encoded by WP_020541299.1.
- ATP + CMP <=> ADP + CDP in the cytosol. Cytidylate kinase (CMP) (EC 2.7.4.25), encoded by WP_026214803.1 or WP_051112813.1.
- ATP + CDP <=> ADP + CTP in the cytosol. Nucleoside-diphosphate kinase (ATP:CDP) (EC 2.7.4.6), encoded by WP_020546379.1.
- CTP + H2O => CDP + H+ + Phosphate in the cytosol. Nucleoside-triphosphatase (CTP) (EC 3.6.1.5), encoded by WP_026214534.1.
- CDP + Reduced thioredoxin => DCDP + H2O + Oxidized thioredoxin in the cytosol. Ribonucleoside-diphosphate reductase (CDP) (EC 1.17.4.1), encoded by WP_020540078.1 or WP_020540807.1 or WP_026214100.1.
- ATP + DCMP <=> ADP + DCDP in the cytosol. Cytidylate kinase (dCMP) (EC 2.7.4.25), encoded by WP_026214803.1 or WP_051112813.1.
- ATP + DCDP <=> ADP + DCTP in the cytosol. Nucleoside-diphosphate kinase (ATP:dCDP) (EC 2.7.4.6), encoded by WP_020546379.1.
- DCTP + H+ + H2O => DUTP + Ammonium in the cytosol. DCTP deaminase (EC 3.5.4.13), encoded by WP_026214653.1.
- DUTP + H2O => DUMP + H+ + Diphosphate in the cytosol. DUTP diphosphatase (EC 3.6.1.23), encoded by WP_020541842.1 or WP_020542858.1 or WP_084685963.1.
- DUMP + H2O => Deoxyuridine + Phosphate in the cytosol. 5'-nucleotidase (dUMP) (EC 3.1.3.89), encoded by WP_020541414.1.
- ATP + Deoxyuridine => ADP + DUMP + H+ in the cytosol. Deoxyuridine kinase (ATP:Deoxyuridine) (EC 2.7.1.21), encoded by WP_085995979.1.
- DUMP + 5,10-Methylenetetrahydrofolate => 7,8-Dihydrofolate + DTMP in the cytosol. Thymidylate synthase (EC 2.1.1.45), encoded by WP_020539849.1 or WP_020540481.1.
- ATP + DTMP <=> ADP + DTDP in the cytosol. DTMP kinase (EC 2.7.4.9), encoded by WP_026213872.1.
- ATP + DTDP <=> ADP + DTTP in the cytosol. Nucleoside-diphosphate kinase (ATP:dTDP) (EC 2.7.4.6), encoded by WP_020546379.1.
- DTTP + H2O => DTMP + H+ + Diphosphate in the cytosol. Nucleoside triphosphate pyrophosphorylase (dttp) (EC 3.6.1.19), encoded by WP_020541842.1 or WP_020545194.1 or WP_084685963.1.
- DTMP + H2O => Phosphate + Thymidine in the cytosol. 5'-nucleotidase (dTMP) (EC 3.1.3.89), encoded by WP_020541414.1.
- ATP + Thymidine => ADP + DTMP + H+ in the cytosol. Thymidine kinase (ATP:thymidine) (EC 2.7.1.21), encoded by WP_085995979.1.
- ATP + DUMP <=> ADP + DUDP in the cytosol. Uridylate kinase (dUMP) (EC 2.7.4.9), encoded by WP_026213872.1 or WP_026214803.1.
- ATP + DUDP <=> ADP + DUTP in the cytosol. Nucleoside-diphosphate kinase (ATP:dUDP) (EC 2.7.4.6), encoded by WP_020546379.1.
- DCTP + H2O => DCMP + H+ + Diphosphate in the cytosol. Nucleoside triphosphate pyrophosphorylase (dctp) (EC 3.6.1.65), encoded by WP_020541842.1 or WP_020543354.1 or WP_020545076.1 or WP_020545194.1 or WP_020547246.1 or WP_026214724.1 or WP_084685963.1.
- CTP + H2O => CMP + H+ + Diphosphate in the cytosol. Nucleoside triphosphate pyrophosphorylase (ctp) (EC 3.6.1.8), encoded by WP_020543354.1 or WP_020545076.1 or WP_020545194.1 or WP_020547246.1 or WP_026214724.1 or WP_084685963.1.
- Deoxyadenosine + H+ + H2O => Deoxyinosine + Ammonium in the cytosol. Deoxyadenosine deaminase (EC 3.5.4.4), encoded by WP_020544779.1 or WP_020545750.1.
- 2 GTP => 2 Diphosphate + Cyclic diguanosine monophosphate in the cytosol. Diguanylate cyclase, encoded by WP_020541347.1 or WP_020542101.1 or WP_020542588.1 or WP_020543072.1 or WP_020543644.1 or WP_020544009.1 or WP_020544024.1 or WP_020545134.1 or WP_026214191.1.
- GTP + 2 H2O => GMP + 2 H+ + 2 Phosphate in the cytosol. GTP diphosphohydrolase (EC 3.6.1.5), encoded by WP_020547135.1.
- GTP + H+ + H2O => Ammonium + XTP in the cytosol. GTP amine hydrolysis (spontaneous), spontaneous (no gene).
- H2O + XTP => H+ + Diphosphate + Xanthosine 5'-phosphate in the cytosol. Nucleoside triphosphate pyrophosphorylase (xtp) (EC 3.6.1.66), encoded by WP_020546624.1.
- GTP => 3',5'-Cyclic GMP + Diphosphate in the cytosol. Guanylate cyclase (EC 4.6.1.2), encoded by WP_020543998.1.
- 3',5'-Cyclic GMP + H2O => GMP + H+ in the cytosol. 3',5'-cyclic-nucleotide phosphodiesterase (EC 3.1.4.35), encoded by WP_020546335.1.
- H2O + 5-Phosphoguanylyl(3->5)guanosine => 2 GMP + H+ in the cytosol. Linear diguanylate phosphodiesterase, no gene assigned.
- ATP + GDP <=> ADP + GTP in the cytosol. Nucleoside-diphosphate kinase (ATP:GDP) (EC 2.7.4.6), encoded by WP_020546379.1.
- ATP + UDP <=> ADP + UTP in the cytosol. Nucleoside-diphosphate kinase (ATP:UDP) (EC 2.7.4.6), encoded by WP_020546379.1.
- H2O + UTP => H+ + Diphosphate + UMP in the cytosol. Nucleoside triphosphate pyrophosphorylase (utp) (EC 3.6.1.8), encoded by WP_020545194.1.
- ATP + H+ + Nicotinate D-ribonucleotide <=> Deamino-NAD+ + Diphosphate in the cytosol. Nicotinate-nucleotide adenylyltransferase (EC 2.7.7.18), encoded by WP_033410791.1.
- H2O + Xanthosine 5'-phosphate => Phosphate + Xanthosine in the periplasm. 5'-nucleotidase (XMP) (EC 3.1.3.5), encoded by WP_020544726.1.
- H2O + IMP => Inosine + Phosphate in the periplasm. 5'-nucleotidase (IMP) (EC 3.1.3.5), encoded by WP_020544726.1.
- H2O + UMP => Phosphate + Uridine in the periplasm. 5'-nucleotidase (UMP) (EC 3.1.3.5), encoded by WP_020544726.1.
- DCMP + H2O => Deoxycytidine + Phosphate in the periplasm. 5'-nucleotidase (dCMP) (EC 3.1.3.89), encoded by WP_020544726.1.
- CMP + H2O => Cytidine + Phosphate in the periplasm. 5'-nucleotidase (CMP) (EC 3.1.3.91), encoded by WP_020544726.1.
- DTMP + H2O => Phosphate + Thymidine in the periplasm. 5'-nucleotidase (dTMP) (EC 3.1.3.89), encoded by WP_020544726.1.
- DAMP + H2O => Deoxyadenosine + Phosphate in the periplasm. 5'-nucleotidase (dAMP) (EC 3.1.3.89), encoded by WP_020544726.1.
- AMP + H2O => Adenosine + Phosphate in the periplasm. 5'-nucleotidase (AMP) (EC 3.1.3.5), encoded by WP_020544726.1.
- DGMP + H2O => Deoxyguanosine + Phosphate in the periplasm. 5'-nucleotidase (dGMP) (EC 3.1.3.89), encoded by WP_020544726.1.
- GMP + H2O => Guanosine + Phosphate in the periplasm. 5'-nucleotidase (GMP) (EC 3.1.3.5), encoded by WP_020544726.1.
- GTP + H2O => GDP + H+ + Phosphate in the cytosol. Nucleoside-triphosphatase (GTP) (EC 3.6.5.6), encoded by WP_026214534.1.
- GTP + H2O => GMP + H+ + Diphosphate in the cytosol. Nucleoside triphosphate pyrophosphorylase (gtp) (EC 3.6.1.8), encoded by WP_020545194.1 or WP_020545220.1 or WP_084685963.1.
- ATP + H2O => AMP + H+ + Diphosphate in the cytosol. Nucleoside triphosphate pyrophosphorylase (atp) (EC 3.6.1.8), encoded by WP_020545194.1.
- GTP + H2O => Guanosine + Inorganic triphosphate in the cytosol. Nucleoside triphosphate tripolyhydrolase, encoded by WP_020545462.1.
- ADP + Reduced thioredoxin => DADP + H2O + Oxidized thioredoxin in the cytosol. Ribonucleoside-diphosphate reductase (ADP) (EC 1.17.4.1), encoded by WP_020540078.1 or WP_020540807.1 or WP_026214100.1.
- ATP + DAMP <=> ADP + DADP in the cytosol. Deoxyadenylate kinase (EC 2.7.4.3), encoded by WP_020542290.1 or WP_051112553.1.
- ATP + DADP <=> ADP + DATP in the cytosol. Nucleoside-diphosphate kinase (ATP:dADP) (EC 2.7.4.6), encoded by WP_020546379.1.
- DATP + H2O => DAMP + H+ + Diphosphate in the cytosol. Nucleoside triphosphate pyrophosphorylase (datp) (EC 3.6.1.19), encoded by WP_020545194.1.
- GDP + Reduced thioredoxin => DGDP + H2O + Oxidized thioredoxin in the cytosol. Ribonucleoside-diphosphate reductase (GDP) (EC 1.17.4.1), encoded by WP_020540078.1 or WP_020540807.1 or WP_026214100.1.
- ATP + DGMP <=> ADP + DGDP in the cytosol. Deoxyguanylate kinase (dGMP:ATP) (EC 2.7.4.8), encoded by WP_051112486.1.
- ATP + DGDP <=> ADP + DGTP in the cytosol. Nucleoside-diphosphate kinase (ATP:dGDP) (EC 2.7.4.6), encoded by WP_020546379.1.
- DGTP + H2O => DGMP + H+ + Diphosphate in the cytosol. Nucleoside triphosphate pyrophosphorylase (dgtp) (EC 3.6.1.19), encoded by WP_020545194.1 or WP_020545220.1 or WP_084685963.1.
- DGTP + H2O => Deoxyguanosine + Inorganic triphosphate in the cytosol. Nucleoside triphosphate tripolyhydrolase (EC 3.1.5.1), encoded by WP_020545462.1.
- Reduced thioredoxin + UDP => DUDP + H2O + Oxidized thioredoxin in the cytosol. Ribonucleoside-diphosphate reductase (UDP) (EC 1.17.4.1), encoded by WP_020540078.1 or WP_020540807.1 or WP_026214100.1.
- H2O + Xanthosine => D-Ribose + Xanthine in the cytosol. Xanthosine hydrolase (EC 3.2.2.1), encoded by WP_020543908.1.